One subsystem of EMBL GEMs Caballeronia concitans, a genome-scale metabolic model of Caballeronia concitans: 8 reactions and 8 genes.
The model file names no subsystems; reactions are grouped by the subsystem or pathway that their identifiers have in BiGG, VMH, KEGG or MetaCyc, so a group may be only a fragment of its pathway.

1. Allantoinase, EC 3.5.2.5
   Allantoin + H2O -> Allantoate + H+  (cytosol)
   Genes: WP_040049422.1

2. GLYCL 2, EC 2.1.2.10
   CO2 + 5,10-Methylenetetrahydrofolate + NADH + Ammonium -> Glycine + NAD+ + 5,6,7,8-Tetrahydrofolate  (cytosol)
   Genes: WP_040052851.1

3. Carboxylic acid dissociation
   CO2 + H2O <-> Carbonic acid  (cytosol)
   Genes: WP_040048460.1 or WP_040048956.1

4. Nitric oxide dioxygenase, EC 1.14.12.17
   NADH + 2 Nitric oxide + 2 O2 -> H+ + NAD+ + 2 Nitrate  (cytosol)
   Genes: WP_040050607.1 or WP_040050957.1

5. Ferredoxin-nitrate reductase, EC 1.7.7.2
   2 H+ + Nitrate + 2 Reduced ferredoxin -> H2O + Nitrite + 2 Oxidized ferredoxin  (cytosol)
   Genes: WP_040052143.1

6. Nitric oxide dioxygenase, EC 1.14.12.17
   NADPH + 2 Nitric oxide + 2 O2 -> H+ + NADP+ + 2 Nitrate  (cytosol)
   Genes: WP_040050607.1 or WP_040050957.1

7. Nitrite Reductase (Menaquinole-8, periplasm)
   3 Menaquinol 8 [cytosol] + 2 H+ [periplasm] + Nitrite [periplasm] -> 3 Menaquinone 8 [cytosol] + 2 H2O [periplasm] + Ammonium [periplasm]

8. Ureidoglycolate hydrolase, EC 3.5.3.19
   2 H+ + H2O + (-)-Ureidoglycolate -> CO2 + Glyoxylate + 2 Ammonium  (cytosol)
   Genes: WP_040049541.1

Genes: WP_040049422.1, WP_040052851.1, WP_040048460.1, WP_040048956.1, WP_040052143.1, WP_040050607.1, WP_040050957.1, WP_040049541.1

Subsystem: Nitrogen metabolism